# MIER2
Organism: Homo sapiens
Evidence: text mining, prediction, high-throughput screens or automatic expansion of pathway diagrams; not curated as such by hand
Identifier: Q8N344
Protein name: Mesoderm induction early response protein 2

Text-mined or predicted regulation:
1. Transcription factors without a cited paper, each regulates transcription of MIER2: CTCF, E2F1, EGR1, ESR1, ETS1, FOS, FOXA1, STAT1 [PAZAR, DoRothEA confidence D]; PAX5 [ENCODE-proximal]; SETDB1 [ReMap, DoRothEA confidence D]

Intercellular roles and location: intracellular